Organism: Zostera marina
Source: MapMan bin assignment (PLAZA 5.0)

Genes assigned to this bin (4):
Zosma01g07560, Zosma02g06070, Zosma03g21460, Zosma05g00390

MapMan bin: Vesicle trafficking > post-Golgi trafficking > vesicle tethering > RAB-GTPase activities > H-class RAB GTPase
Identifier: 22.3.4.1.8
Parent bin: Vesicle trafficking > post-Golgi trafficking > vesicle tethering > RAB-GTPase activities
